Organism: Nocardia panacis. Proteins placed by automatic annotation (unreviewed entries).

Sub-pathway: pyridoxine 5'-phosphate from D-erythrose 4-phosphate
Step 3 of 5: phosphoserine transaminase (EC 2.6.1.52). Genes: serC (D5S18_04580, A0A3A4KS52)
  4-(phosphooxy)-L-threonine + 2-oxoglutarate = (R)-3-hydroxy-2-oxo-4-phosphooxybutanoate + L-glutamate [RHEA:16573]
  O-phospho-L-serine + 2-oxoglutarate = 3-phosphooxypyruvate + L-glutamate [RHEA:14329]

Pathway: pyridoxine 5'-phosphate biosynthesis (cofactor biosynthesis) in Nocardia panacis.
